Organism: Solanum tuberosum
Source: MapMan bin assignment (PLAZA 5.0)

Subunit alpha (3):
LOC102587813 LOC102591210 LOC102594819

Subunit beta (3):
- LOC102577751 (ruBisCO large subunit-binding protein subunit beta, chloroplastic)
- PGSC0003DMG400025122
- LOC102577525 (chaperonin-60 beta subunit)

MapMan bin: Photosynthesis > photophosphorylation > chlororespiration > NADH dehydrogenase-like (NDH) complex > assembly and maintenance > Cpn60 chaperonin heterodimer
Identifier: 1.1.8.1.6.2
Parent bin: Photosynthesis > photophosphorylation > chlororespiration > NADH dehydrogenase-like (NDH) complex > assembly and maintenance
Child terms with annotated genes: Photosynthesis > photophosphorylation > chlororespiration > NADH dehydrogenase-like (NDH) complex > assembly and maintenance > Cpn60 chaperonin heterodimer > subunit alpha (3); Photosynthesis > photophosphorylation > chlororespiration > NADH dehydrogenase-like (NDH) complex > assembly and maintenance > Cpn60 chaperonin heterodimer > subunit beta (3)
